Flavin biosynthesis

Organism: Chara braunii
Source: Plant Reactome R-CBA-1119379; GO: FAD biosynthetic process (GO:0006747)

Inferred computationally, by protein orthology, from the curated rice pathway; names of forms and residue numbers follow that pathway's proteins.

Parent pathway: Cofactor biosyntheses

Steps (the source gives no order):

(1) GTP cyclohydrolase II
Reaction: 3 H2O + GTP → 2,5-diamino-6-(ribosylamino)-4-(3H)-pyrimidinone 5'-phosphate + PPi + HCOOH
Compartment: cytosol
Catalysed by: CBR_g3995, GTP cyclohydrolase II activity (EC 3.5.4.25)
Where:
  2,5-diamino-6-(ribosylamino)-4-(3H)-pyrimidinone 5'-phosphate = 2,5-diamino-4-hydroxy-6-(5-phosphoribosylamino)pyrimidine
  HCOOH = formate

(2) riboflavin synthase
Reaction: 6,7-dimethyl-8-(1-D-ribityl)lumazine → 5-amino-6-ribitylamino-2,4(1H,3H)-pyrimidinedione + RIB
Compartment: cytosol
Catalysed by: CBR_g29269, riboflavin synthase activity (EC 2.5.1.9)
Where:
  5-amino-6-ribitylamino-2,4(1H,3H)-pyrimidinedione = 5-amino-6-(D-ribitylamino)uracil
  RIB = riboflavin(1-)

Genes (2): CBR_g29269, CBR_g3995